A KEGG organism pathway
Organism: Streptococcus hillyeri (Prokaryotes > Bacteria > Bacilli > Streptococcus)
Projected from a reference pathway through KEGG orthologs, so not all of it need apply to this organism.
Only part of this genome's gene assignments is listed here.

Reactions
Deamino-NAD+ => NAD+. ATP + Deamino-NAD+ + Ammonia <=> AMP + Diphosphate + NAD+ (R00189, EC 6.3.1.5). Catalysed by NAD+ synthase: nadE (AB6M99_09200).
Nicotinate D-ribonucleoside <=> Nicotinate. Nicotinate D-ribonucleoside + Orthophosphate <=> Nicotinate + alpha-D-Ribose 1-phosphate + H+ (R02295, EC 2.4.2.1). Catalysed by purine-nucleoside phosphorylase: deoD (AB6M99_07355).
Nicotinamide-beta-riboside <=> Nicotinamide. Nicotinamide-beta-riboside + Orthophosphate <=> Nicotinamide + alpha-D-Ribose 1-phosphate (R02294, EC 2.4.2.1). Catalysed by purine-nucleoside phosphorylase: deoD.

This pathway is Nicotinate and nicotinamide metabolism - Streptococcus hillyeri.
KEGG pathway shil00760
Class: Metabolism > Metabolism of cofactors and vitamins
